D-glycero-D-manno-heptose 7-phosphate biosynthesis in Adhaeribacter aerolatus

Class: Carbohydrate biosynthesis. Proteins placed by automatic annotation (unreviewed entries).

Sub-pathway: D-glycero-alpha-D-manno-heptose 7-phosphate and D-glycero-beta-D-manno-heptose 7-phosphate from sedoheptulose 7-phosphate
Step 1 of 1: D-sedoheptulose-7-phosphate isomerase (EC 5.3.1.28). Genes: gmhA_1 (AAE02nite_30180, A0A512B068), gmhA_2 (AAE02nite_31560, A0A512B0M1)
  2 D-sedoheptulose 7-phosphate = D-glycero-alpha-D-manno-heptose 7-phosphate + D-glycero-beta-D-manno-heptose 7-phosphate [RHEA:27489]
